One subsystem of Gut microbiome atlas model msp_0395, a genome-scale metabolic model of Brachyspira sp. CAG:700 (metagenomic species pangenome msp_0395): 23 reactions.
The model file names no subsystems; reactions are grouped by the subsystem or pathway that their identifiers have in BiGG, VMH, KEGG or MetaCyc, so a group may be only a fragment of its pathway.

1. GTP:oxaloacetate carboxy-lyase (transphosphorylating), EC 4.1.1.32
   Oxaloacetate + GTP + H+ -> CO2 + GDP + Phosphoenolpyruvate  (cytosol)

2. ATP:pyruvate O2-phosphotransferase, EC 2.7.1.40
   ADP + Phosphoenolpyruvate -> ATP + Pyruvate  (cytosol)

3. pyruvate:thiamin diphosphate acetaldehydetransferase, EC 1.2.4.1, 2.2.1.6, 4.1.1.1
   Pyruvate + TPP + H+ -> CO2 + 2-Hydroxyethyl-ThPP  (cytosol)

4. (S)-Lactate:NAD+ oxidoreductase, EC 1.1.1.27
   NADH + Pyruvate + H+ -> NAD + L-Lactate  (cytosol)

5. pyruvate:ferredoxin 2-oxidoreductase (CoA-acetylating), EC 1.2.7.1
   CoA + Pyruvate + 2 Oxidizedferredoxin -> CO2 + Acetyl-CoA + 2 H+ + 2 Reducedferredoxin  (cytosol)

6. 2-Phospho-D-glycerate hydro-lyase, EC 4.2.1.11
   2-Phospho-D-glycerate <-> H2O + Phosphoenolpyruvate  (cytosol)

7. ITP:oxaloacetate carboxy-lyase (transphosphorylating), EC 4.1.1.32
   Oxaloacetate + H+ + ITP -> CO2 + Phosphoenolpyruvate + IDP  (cytosol)

8. Ethanol:NADP+ oxidoreductase, EC 1.1.1.2, 1.1.1.71
   NADP + Ethanol <-> NADPH + H+ + Acetaldehyde  (cytosol)

9. Ethanol:NAD+ oxidoreductase, EC 1.1.1.1, 1.1.1.71
   NAD + Ethanol <-> NADH + H+ + Acetaldehyde  (cytosol)

10. alpha-D-Glucose 1-phosphate 1,6-phosphomutase, EC 5.4.2.2, 5.4.2.5
   Glucose-1-phosphate <-> D-glucose-6-phosphate  (cytosol)

11. alpha-D-Glucose 6-phosphate ketol-isomerase, EC 5.1.3.15, 5.3.1.9
   D-glucose-6-phosphate <-> beta-D-Glucose 6-phosphate  (cytosol)

12. beta-D-Glucose 6-phosphate ketol-isomerase, EC 5.3.1.9
   beta-D-Glucose 6-phosphate <-> D-fructose-6-phosphate  (cytosol)

13. D-Glyceraldehyde-3-phosphate ketol-isomerase, EC 5.3.1.1
   Glyceraldehyde3-phosphate <-> Glycerone-phosphate  (cytosol)

14. D-Glyceraldehyde-3-phosphate:NAD+ oxidoreductase(phosphorylating), EC 1.2.1.12, 1.2.1.13, 1.2.1.59
   NAD + Phosphate + Glyceraldehyde3-phosphate <-> NADH + 1,3-Bisphospho-D-glycerate  (cytosol)

15. ATP:3-phospho-D-glycerate 1-phosphotransferase, EC 2.7.2.3
   ADP + 1,3-Bisphospho-D-glycerate -> ATP + H+ + 3-Phosphoglycerate  (cytosol)

16. 2-Phospho-D-glycerate 2,3-phosphomutase, EC 5.4.2.1, 5.4.2.4
   2-Phospho-D-glycerate <-> 3-Phosphoglycerate  (cytosol)

17. alpha-D-Glucose 1-epimerase, EC 5.1.3.3
   D-Glucose <-> beta-D-Glucose  (cytosol)

18. ATP:D-glucose 6-phosphotransferase, EC 2.7.1.1, 2.7.1.2
   ATP + beta-D-Glucose -> ADP + beta-D-Glucose 6-phosphate  (cytosol)

19. Protein-N(pai)-phosphohistidine:sugar N(pai)-phosphotransferase, EC 2.7.1.69
   D-Glucose + H+ + Protein N-pros-phosphohistidine -> D-glucose-6-phosphate + Protein histidine  (cytosol)

20. Protein-N(pai)-phosphohistidine:sugar N(pai)-phosphotransferase, EC 2.7.1.69
   H+ + Salicin + Protein N-pros-phosphohistidine -> Salicin-6P + Protein histidine  (cytosol)

21. Salicin 6-phosphate glucohydrolase, EC 3.2.1.86
   H2O + Salicin-6P -> beta-D-Glucose 6-phosphate + Saligenin  (cytosol)

22. Protein-N(pai)-phosphohistidine:sugar N(pai)-phosphotransferase, EC 2.7.1.69
   H+ + Ursin + Protein N-pros-phosphohistidine -> Arbutin-6P + Protein histidine  (cytosol)

23. Arbutin 6-phosphate glucohydrolase, EC 3.2.1.86
   H2O + Arbutin-6P -> Quinol + beta-D-Glucose 6-phosphate  (cytosol)

Subsystem: Glycolysis / Gluconeogenesis